Molybdopterin biosynthesis in Candidatus Nitrospira inopinata

Class: Cofactor biosynthesis. Proteins placed by automatic annotation (unreviewed entries).

Member: molybdopterin molybdotransferase (EC 2.10.1.1). Genes: moeA (NITINOP_1965, A0A0S4KUD7)
  adenylyl-molybdopterin + molybdate = Mo-molybdopterin + AMP + H(+) [RHEA:35047]
Member: GTP 3',8-cyclase (EC 4.1.99.22). Genes: moaA (NITINOP_2822, A0A0S4L184)
  GTP + AH2 + S-adenosyl-L-methionine = (8S)-3',8-cyclo-7,8-dihydroguanosine 5'-triphosphate + 5'-deoxyadenosine + L-methionine + A + H(+) [RHEA:49576]
Member: cyclic pyranopterin monophosphate synthase (EC 4.6.1.17). Genes: moaC (NITINOP_2824, A0A0S4KZJ9)
  (8S)-3',8-cyclo-7,8-dihydroguanosine 5'-triphosphate = cyclic pyranopterin phosphate + diphosphate [RHEA:49580]
Other members. Genes: moaB (NITINOP_2903, A0A0S4KTV1)
